Type IVB secretion/DNA transfer system in Allobranchiibius GilTou73

Genome GCF_021391335.1 (Actinomycetota); 1 of 7 orthologous groups present.

- DotG, Type IVB secretion/DNA transfer system protein DotG/IcmE, contains pentapeptide repeats (COG1357): LVQ62_RS07660 (WP_233767121.1, 257 aa), LVQ62_RS08555 (WP_233767472.1, 185 aa)
Not found in this genome: DotC (COG6034), DotD (COG6035), DotE (COG6036), DotF (COG6037), DotH (COG6038), DotN (COG6039)
